Organism: Virgibacillus necropolis. Proteins placed by automatic annotation (unreviewed entries).

Sub-pathway: phenylpyruvate from prephenate
Step 1 of 1: prephenate dehydratase (EC 4.2.1.51). Genes: pheA (CFK40_13785, A0A221MEI5)
  prephenate + H(+) = 3-phenylpyruvate + CO2 + H2O [RHEA:21648]

Pathway: L-phenylalanine biosynthesis (amino-acid biosynthesis) in Virgibacillus necropolis.
